Organism: Zea mays
Source: MapMan bin assignment (MapMan store resource 537)

Subgroup 1 (23):
Zm00001d037316, LOC100304292, LOC109944035, LOC100274089, LOC100279481, FEA4, LOC542407, LOC542756, LOC100192007, LOC103628579, LOC103626859, LOC100193779, LOC100384496, LOC103640762, LOC100192658, LOC103636459, LOC100502433, LOC100383078, LOC100279873, LOC100274148, LOC541670, LOC100272950, LOC100284557

Co-activator (5):
LOC100272726, LOC103640657, LOC103647110, LOC103650745, LOC109946079

MapMan bin: RNA biosynthesis > transcriptional regulation > bZIP  transcription factor superfamily > TGA transcription factor activity
Identifier: 15.5.4.4
Parent bin: RNA biosynthesis > transcriptional regulation > bZIP  transcription factor superfamily
Child terms with annotated genes: RNA biosynthesis > transcriptional regulation > bZIP  transcription factor superfamily > TGA transcription factor activity > transcription factor (TGA) (23); RNA biosynthesis > transcriptional regulation > bZIP  transcription factor superfamily > TGA transcription factor activity > transcriptional co-activator (BOP) (5)
